Lipoprotein biosynthesis (signal peptide cleavage) in Rhodocytophaga rosea

Class: Protein modification. Proteins placed by automatic annotation (unreviewed entries).

Other members. Genes: lspA (GXP67_02530, A0A6C0GCL1), lspA (GXP67_09275, A0A6C0GG33)
